Organism: Rufibacter latericius. Proteins placed by automatic annotation (unreviewed entries).

Member: glucose-6-phosphate isomerase (EC 5.3.1.9). Genes: pgi (EFB08_14050, A0A3M9MK94)
  alpha-D-glucose 6-phosphate = beta-D-fructose 6-phosphate [RHEA:11816]
Member: triose-phosphate isomerase (EC 5.3.1.1). Genes: tpiA (EFB08_17760, A0A3M9MDR7)
  D-glyceraldehyde 3-phosphate = dihydroxyacetone phosphate [RHEA:18585]
Member: phosphoenolpyruvate carboxykinase (ATP) (EC 4.1.1.49). Genes: pckA (EFB08_04445, A0A3M9N036)
  oxaloacetate + ATP = phosphoenolpyruvate + ADP + CO2 [RHEA:18617]

Pathway: gluconeogenesis (carbohydrate biosynthesis) in Rufibacter latericius.
